Phosphatidylethanolamine biosynthesis in Auxenochlorella protothecoides

Class: Phospholipid metabolism. Proteins placed by automatic annotation (unreviewed entries).

Sub-pathway: phosphatidylethanolamine from CDP-diacylglycerol
Step 1 of 2: CDP-diacylglycerol--serine O-phosphatidyltransferase (EC 2.7.8.8). Genes: F751_6371 (A0A087SSA8)
  a CDP-1,2-diacyl-sn-glycerol + L-serine = a 1,2-diacyl-sn-glycero-3-phospho-L-serine + CMP + H(+) [RHEA:16913]

Not placed at a step:
Other members. Genes: F751_1475 (A0A087SJF7), F751_5226 (A0A087SQW1)
